Organism: Chenopodium quinoa
Source: MapMan bin assignment (PLAZA 5.0)

Genes assigned to this bin (4):
LOC110683841 LOC110709149 LOC110710139 LOC110722876

MapMan bin: Cell cycle organisation > organellar DNA replication > type-Ia DNA topoisomerase
Identifier: 13.5.4
Parent bin: Cell cycle organisation > organellar DNA replication
